Phenylacetate degradation in Pseudobacteroides cellulosolvens ATCC 35603 = DSM 2933

Class: Aromatic compound metabolism. Proteins placed by automatic annotation (unreviewed entries).

Member: phenylacetate--CoA ligase (EC 6.2.1.30). Genes: Bccel_1333 (A0A0L6JJL4), Bccel_1338 (A0A0L6JJL9)
  2-phenylacetate + ATP + CoA = phenylacetyl-CoA + AMP + diphosphate [RHEA:20956]
